Organism: Spirodela polyrhiza
Source: MapMan bin assignment (MapMan store resource 545)

Genes assigned to this bin (1):
- spipo1g0020700

MapMan bin: Protein homeostasis > proteolysis > metallopeptidase activities > aminopeptidase activities > M1-class aminopeptidase activities > broad substrate-specificity aminopeptidase (MPA1)
Identifier: 19.4.5.6.4.2
Parent bin: Protein homeostasis > proteolysis > metallopeptidase activities > aminopeptidase activities > M1-class aminopeptidase activities
